Proteasome - Candidatus Methanogranum gryphiswaldense
KEGG pathway meuz03050
Organism: Candidatus Methanogranum gryphiswaldense (Prokaryotes > Archaea > Thermoplasmatota > Methanogranum)
Derived from the reference map by orthology, which does not show that the pathway is active here.
Class: Genetic Information Processing > Folding, sorting and degradation

## Genes
KRP56_00870: proteasome-activating nucleotidase [K03420]
psmA (KRP56_01575): archaeal proteasome endopeptidase complex subunit alpha [K03432; EC 3.4.25.1]
KRP56_04530: proteasome subunit beta [K03433; EC 3.4.25.1]
